One subsystem of Gut microbiome atlas model msp_0510, a genome-scale metabolic model of [Clostridium] glycyrrhizinilyticum (metagenomic species pangenome msp_0510): 15 reactions.
The model file names no subsystems; reactions are grouped by the subsystem or pathway that their identifiers have in BiGG, VMH, KEGG or MetaCyc, so a group may be only a fragment of its pathway.

1. 2-Hydroxybutane-1,2,4-tricarboxylate 2-oxoglutarate-lyase, EC 2.3.3.14, 4.1.3.21
   H2O + Acetyl-CoA + 2-Oxoglutarate => CoA + H+ + Homocitrate  (cytosol)

2. L-2-Aminoadipate:2-oxoglutarate aminotransferase, EC 2.6.1.39
   2-Oxoglutarate + L-2-Aminoadipate <=> L-Glutamate + 2-Oxoadipate  (cytosol)

3. Acetyl-L,L-diaminopimelate aminotransferase, EC 2.6.1.-
   2-Oxoglutarate + N-acetyl-LL-2,6-diaminopimelate <=> L-Glutamate + L-2-Acetamido-6-oxopimelate  (cytosol)

4. N-Succinyl-L-2,6-diaminoheptanedioate:2-ocoglytarate, EC 2.6.1.17
   2-Oxoglutarate + N-Succinyl-L-2,6-diaminopimelate <=> L-Glutamate + N-Succinyl-L-2-amino-6-oxopimelate  (cytosol)

5. Acetyl-CoA:L-2,3,4,5-tetrahydrodipicolinate N2-acetyltransferase, EC 2.3.1.89
   H2O + Acetyl-CoA + tetrahydrodipicolinate <=> CoA + L-2-Acetamido-6-oxopimelate  (cytosol)

6. N6-Acetyl-LL-2,6-diaminoheptanedioate amidohydrolase, EC 3.5.1.47
   H2O + N-acetyl-LL-2,6-diaminopimelate => Acetate + LL-2,6-Diaminopimelate  (cytosol)

7. N-Succinyl-LL-2,6-diaminoheptanedioate amidohydrolase, EC 3.5.1.18
   H2O + N-Succinyl-L-2,6-diaminopimelate <=> Succinate + LL-2,6-Diaminopimelate  (cytosol)

8. LL-2,6-Diaminoheptanedioate 2-epimerase, EC 5.1.1.7
   LL-2,6-Diaminopimelate <=> meso-2,6-Diaminopimelate  (cytosol)

9. meso-2,6-Diaminoheptanedioate carboxy-lyase, EC 4.1.1.20
   H+ + meso-2,6-Diaminopimelate => CO2 + L-Lysine  (cytosol)

10. meso-2,6-diaminoheptanedioate:NADP+ oxidoreductase (deaminating), EC 1.4.1.16
   H2O + NADP + meso-2,6-Diaminopimelate <=> NADPH + NH3 + H+ + L-2-Amino-6-oxopimelate  (cytosol)

11. UDP-N-acetylmuramoyl-L-alanyl-D-glutamate:meso-2,6-, EC 6.3.2.13
   ATP + meso-2,6-Diaminopimelate + UDP-N-acetylmuramoyl-L-alanyl-D-glutamate => ADP + Phosphate + H+ + UDP-N-acetylmuramoyl-L-alanyl-D-gamma-glutamyl-meso-2-6-diaminopimelate  (cytosol)

12. UDP-N-acetylmuramoyl-L-alanyl-D-glutamyl-meso-2,6-, EC 6.3.2.10, 6.3.2.15
   ATP + Ala-Ala + UDP-N-acetylmuramoyl-L-alanyl-D-gamma-glutamyl-meso-2-6-diaminopimelate => ADP + Phosphate + H+ + UDP-N-acetylmuramoyl-L-alanyl-D-glutamyl-6-carboxy-L-lysyl-D-alanyl- D-alanine  (cytosol)

13. LL-2,6-diaminoheptanedioate:2-oxoglutarate aminotransferase, EC 2.6.1.83
   2-Oxoglutarate + LL-2,6-Diaminopimelate => H2O + L-Glutamate + H+ + tetrahydrodipicolinate  (cytosol)

14. 2,3,4,5-Tetrahydrodipicolinate:NAD+ oxidoreductase, EC 1.3.1.26
   NAD + tetrahydrodipicolinate <=> NADH + H+ + Dihydrodipicolinate  (cytosol)

15. 2,3,4,5-Tetrahydrodipicolinate:NADP+ oxidoreductase, EC 1.3.1.26
   NADP + tetrahydrodipicolinate <=> NADPH + H+ + Dihydrodipicolinate  (cytosol)

Subsystem: Lysine biosynthesis